Organism: Sequoiadendron giganteum
Source: MapMan bin assignment (PLAZA 5.0)

Phospholipid transverse translocation (13):
SEGI_03152, SEGI_03337, SEGI_03837, SEGI_07062, SEGI_07635, SEGI_10035, SEGI_13619, SEGI_15879, SEGI_27378, SEGI_28753, SEGI_30969, SEGI_32001, SEGI_35077

TGD importer complex (5):
SEGI_04192, SEGI_07155, SEGI_17332, SEGI_20732, SEGI_33204

Long-chain acyl-CoA synthetase (3):
SEGI_01906, SEGI_19525, SEGI_24630

MapMan bin: Lipid metabolism > lipid trafficking > endoplasmic reticulum-plastid lipid transfer
Identifier: 5.8.2
Parent bin: Lipid metabolism > lipid trafficking
Child terms with annotated genes: Lipid metabolism > lipid trafficking > endoplasmic reticulum-plastid lipid transfer > phospholipid transverse translocation (13); Lipid metabolism > lipid trafficking > endoplasmic reticulum-plastid lipid transfer > TGD lipid importer complex (5); Lipid metabolism > lipid trafficking > endoplasmic reticulum-plastid lipid transfer > long-chain acyl-CoA synthetase (LACS9) (3)
